Organism: Candidatus Hydrogenisulfobacillus filiaventi. Proteins placed by automatic annotation (unreviewed entries).

Sub-pathway: L-histidine from 5-phospho-alpha-D-ribose 1-diphosphate
Step 1 of 9: ATP phosphoribosyltransferase (EC 2.4.2.17). Genes: hisG (R50_0730, A0A6F8ZE06)
  1-(5-phospho-beta-D-ribosyl)-ATP + diphosphate = 5-phospho-alpha-D-ribose 1-diphosphate + ATP [RHEA:18473]
Step 3 of 9: phosphoribosyl-AMP cyclohydrolase (EC 3.5.4.19); phosphoribosyl-ATP diphosphatase (EC 3.6.1.31). Genes: hisIE (R50_0724, A0A6F8ZEY3)
  1-(5-phospho-beta-D-ribosyl)-5'-AMP + H2O = 1-(5-phospho-beta-D-ribosyl)-5-[(5-phospho-beta-D-ribosylamino)methylideneamino]imidazole-4-carboxamide [RHEA:20049]
  1-(5-phospho-beta-D-ribosyl)-ATP + H2O = 1-(5-phospho-beta-D-ribosyl)-5'-AMP + diphosphate + H(+) [RHEA:22828]
Step 5 of 9: imidazole glycerol-phosphate synthase (EC 4.3.2.10). Genes: hisF (R50_0725, A0A6F8ZE75)
  5-[(5-phospho-1-deoxy-D-ribulos-1-ylimino)methylamino]-1-(5-phospho-beta-D-ribosyl)imidazole-4-carboxamide + L-glutamine = D-erythro-1-(imidazol-4-yl)glycerol 3-phosphate + 5-amino-1-(5-phospho-beta-D-ribosyl)imidazole-4-carboxamide + L-glutamate + H(+) [RHEA:24793]
Step 5 of 9: imidazole glycerol-phosphate synthase (EC 4.3.2.10); glutaminase (EC 3.5.1.2). Genes: hisH (R50_0727, A0A6F8ZF24)
  5-[(5-phospho-1-deoxy-D-ribulos-1-ylimino)methylamino]-1-(5-phospho-beta-D-ribosyl)imidazole-4-carboxamide + L-glutamine = D-erythro-1-(imidazol-4-yl)glycerol 3-phosphate + 5-amino-1-(5-phospho-beta-D-ribosyl)imidazole-4-carboxamide + L-glutamate + H(+) [RHEA:24793]
  L-glutamine + H2O = L-glutamate + NH4(+) [RHEA:15889]
Step 6 of 9: imidazoleglycerol-phosphate dehydratase (EC 4.2.1.19). Genes: hisB (R50_0728, A0A6F8ZEW7)
  D-erythro-1-(imidazol-4-yl)glycerol 3-phosphate = 3-(imidazol-4-yl)-2-oxopropyl phosphate + H2O [RHEA:11040]
Step 7 of 9: histidinol-phosphate transaminase (EC 2.6.1.9). Genes: hisC (R50_0732, A0A6F8ZEE0)
  L-histidinol phosphate + 2-oxoglutarate = 3-(imidazol-4-yl)-2-oxopropyl phosphate + L-glutamate [RHEA:23744]

Pathway: L-histidine biosynthesis (amino-acid biosynthesis) in Candidatus Hydrogenisulfobacillus filiaventi.
